MapMan bin: Multi-process regulation > circadian clock system > time-of-day-dependent expressed repressor (PRR)
Species: Brassica oleracea
Database: MapMan bin assignment (PLAZA 5.0)
Identifier: 27.1.4
Parent bin: Multi-process regulation > circadian clock system

Genes assigned to this bin (8):
- BolC2t06067H
- BolC2t12084H
- BolC4t21769H
- BolC4t28730H
- BolC7t44846H
- BolC9t53634H
- BolC9t58126H
- BolC9t60118H
